One subsystem of AGORA2 Proteus vulgaris NCTC401, a genome-scale metabolic model of Proteus vulgaris NCTC401, version 2.01: 4 reactions and 3 genes.
Reactions are grouped by the subsystem they have in other AGORA2 strains.

1. Dimethylallyltranstransferase, EC 2.5.1.1
   Dimethylallyl diphosphate + Isopentenyl diphosphate => Geranyl diphosphate + Diphosphate  (cytoplasm)
   Genes: Proteus_vulgaris_NCTC401__.RAST.CDS.369 and unknown genes and Proteus_vulgaris_NCTC401__.RAST.CDS.2262

2. Geranyltranstransferase, EC 2.5.1.10
   Geranyl diphosphate + Isopentenyl diphosphate => Farnesyl diphosphate + Diphosphate  (cytoplasm)
   Genes: Proteus_vulgaris_NCTC401__.RAST.CDS.2262 and unknown gene and Proteus_vulgaris_NCTC401__.RAST.CDS.369 and unknown gene

3. Farnesyltranstransferase, EC 2.5.1.29
   Farnesyl diphosphate + Isopentenyl diphosphate => 2-trans,6-trans,10-trans-geranylgeranyl diphosphate(3-) + Diphosphate  (cytoplasm)
   Genes: Proteus_vulgaris_NCTC401__.RAST.CDS.369

4. Farnesyltranstransferase (Trans, Trans, Cis-Geranylgeranyl Diphosphate-Generating), EC 2.5.1.-
   Farnesyl diphosphate + Isopentenyl diphosphate => Diphosphate + trans,trans,cis-Geranylgeranyl diphosphate  (cytoplasm)
   Genes: Proteus_vulgaris_NCTC401__.RAST.CDS.1615

Genes: Proteus_vulgaris_NCTC401__.RAST.CDS.369, Proteus_vulgaris_NCTC401__.RAST.CDS.2262, Proteus_vulgaris_NCTC401__.RAST.CDS.1615

Subsystem: Cholesterol metabolism